A KEGG organism pathway
Organism: Sinorhizobium prairiense (Prokaryotes > Bacteria > Alphaproteobacteria > Sinorhizobium)
Genes are placed on KEGG's reference pathway by orthology. The organism may not use every step.
Only part of this genome's gene assignments is listed here.

Interactions and regulation (reference wiring, genes placed by orthology)
- Key: -> activation, -| inhibition, => induced expression, =| repressed expression, --- binding, -+- dissociation, ..> indirect effect, -/- lost interaction, ... state change.
- bla -| beta-Lactam antibiotics
- beta-Lactam antibiotics -| tolC

Genes
- nagZ (N0Q91_10115): beta-N-acetylhexosaminidase [K01207; EC 3.2.1.52]
- tolC (N0Q91_10170): outer membrane protein [K12340]
- bla (N0Q91_13000): beta-lactamase class A [K17836; EC 3.5.2.6]

Name of this pathway: beta-Lactam resistance - Sinorhizobium prairiense
KEGG pathway spre01501
Class: Human Diseases > Drug resistance: antimicrobial
